# RNA biosynthesis > RNA polymerase II-dependent transcription > transcription co-activation > MEDIATOR complex > middle module > component MED21

Organism: Manihot esculenta
Source: MapMan bin assignment (MapMan store resource 540)

Genes assigned to this bin (2):
- LOC110612016 (mediator of RNA polymerase II transcription subunit 21)
- LOC110622069 (mediator of RNA polymerase II transcription subunit 21)

Identifier: 15.3.4.4.2.5
Parent bin: RNA biosynthesis > RNA polymerase II-dependent transcription > transcription co-activation > MEDIATOR complex > middle module
